# Dioxin degradation - Methyloceanibacter caenitepidi
KEGG pathway mcg00621
Organism: Methyloceanibacter caenitepidi (Prokaryotes > Bacteria > Alphaproteobacteria > Methyloceanibacter)
Projected from a reference pathway through KEGG orthologs, so not all of it need apply to this organism.
Only part of this genome's gene assignments is listed here.
Class: Metabolism > Xenobiotics biodegradation and metabolism

Dioxins and dioxin-like compounds, including PCDDs, PCDFs and PCBs, are persistent organic pollutants (POPs) that are resistant to environmental degradation. However, POPs can be degraded by certain microorganisms with acquisition of a novel set of enzymes, such as biphenyl degradation by Paraburkholderia xenovorans LB400 involving four novel enzymes encoded in operon-like structures. DDT, another POP, and carbazol are also known to be degraded in similar pathways.

Reactions
  2-Hydroxymuconate <=> gamma-Oxalocrotonate (R03966, EC 5.3.2.6). Catalysed by 4-oxalocrotonate tautomerase: GL4_0575.
